One subsystem of EMBL GEMs Geoalkalibacter ferrihydriticus DSM 17813, a genome-scale metabolic model of Geoalkalibacter ferrihydriticus DSM 17813: 6 reactions and 7 genes.
The model file names no subsystems; reactions are grouped by the subsystem or pathway that their identifiers have in BiGG, VMH, KEGG or MetaCyc, so a group may be only a fragment of its pathway.

- ATP + L-Glutamate + Ammonium -> ADP + L-Glutamine + H+ + Phosphate in the cytosol. Glutamine synthetase (EC 6.3.1.2), encoded by WP_040095240.1.
- L-Glutamine + H2O -> L-Glutamate + Ammonium in the cytosol. Glutaminase (EC 6.3.5.5), encoded by WP_082047915.1.
- L-Glutamate + H+ -> 4-Aminobutanoate + CO2 in the cytosol. Glutamate Decarboxylase (EC 4.1.1.15), encoded by WP_040096410.1.
- L-Glutamate + H2O + NAD+ -> 2-Oxoglutarate + H+ + NADH + Ammonium in the cytosol. Glutamate dehydrogenase  NAD (EC 1.4.1.4), encoded by WP_040100602.1.
- L-Glutamate + H2O + NADP+ <-> 2-Oxoglutarate + H+ + NADPH + Ammonium in the cytosol. Glutamate dehydrogenase (NADP) (EC 1.4.1.4), encoded by WP_040099703.1.
- 2-Oxoglutarate + L-Glutamine + H+ + NADPH -> 2 L-Glutamate + NADP+ in the cytosol. Glutamate synthase (NADPH) (EC 1.4.1.13), encoded by WP_040096639.1 and WP_040096641.1.

Subsystem: Glutamate metabolism